Organism: Aquilegia oxysepala
Source: MapMan bin assignment (PLAZA 5.0)

7-keto-8-aminopelargonic acid (KAPA) synthase (1):
Aqoxy7G00808

Bifunctional diaminopelargonic acid (DAPA) aminotransferase and dethiobiotin synthetase (1):
Aqoxy7G03117

Synthase (1):
Aqoxy2G04109

Ligase (3):
Aqoxy1G01637, Aqoxy356s001, Aqoxy5G04147

MapMan bin: Coenzyme metabolism > biotin biosynthesis
Identifier: 7.6
Parent bin: Coenzyme metabolism
Child terms with annotated genes: Coenzyme metabolism > biotin biosynthesis > 7-keto-8-aminopelargonic acid (KAPA) synthase (1); Coenzyme metabolism > biotin biosynthesis > bifunctional diaminopelargonic acid (DAPA) aminotransferase and dethiobiotin synthetase (1); Coenzyme metabolism > biotin biosynthesis > biotin synthase (1); Coenzyme metabolism > biotin biosynthesis > biotin:protein ligase (3)
